Protein biosynthesis > organelle machinery > plastidial ribosome > large ribosomal subunit proteome > component psRPL3
Anthoceros agrestis, MapMan bin assignment (PLAZA 5.0)

Identifier: 17.7.2.1.3
Parent bin: Protein biosynthesis > organelle machinery > plastidial ribosome > large ribosomal subunit proteome

Genes assigned to this bin (1):
- AagrBONN_evm.TU.Sc2ySwM_228.763
